MapMan bin: Protein degradation > peptidase families > cysteine-type peptidase activities > Phytocalpain calcium-activated protease
Species: Arabidopsis thaliana
Database: MapMan bin assignment (Mercator4 X4, Ensembl Plants 39)
Identifier: 19.5.1.2
Parent bin: Protein degradation > peptidase families > cysteine-type peptidase activities

Genes assigned to this bin (1):
- DEK1 (calpain-type cysteine protease family)
